A KEGG organism pathway
Organism: Anopheles coluzzii (Eukaryotes > Animals > Insects > Diptera)
Projected from a reference pathway through KEGG orthologs, so not all of it need apply to this organism.

## Reaction sequence 1
1) Acyl-CoA + Acetyl-CoA => 3-Oxoacyl-CoA. Acyl-CoA + Acetyl-CoA <=> CoA + 3-Oxoacyl-CoA (R00391, EC 2.3.1.16). Catalysed by acetyl-CoA acyltransferase 2: yip2 (120950589); acetyl-CoA acyltransferase: Mtpbeta (120957318).
2) 3-Oxoacyl-CoA <=> (3S)-3-Hydroxyacyl-CoA. (3S)-3-Hydroxyacyl-CoA + NAD+ <=> 3-Oxoacyl-CoA + NADH + H+ (R01778, EC 1.1.1.211, 1.1.1.35). Catalysed by 3-hydroxyacyl-CoA dehydrogenase: 120959440, 120959441; enoyl-CoA hydratase / long-chain 3-hydroxyacyl-CoA dehydrogenase: Mtpalpha (120955422).
3) (3S)-3-Hydroxyacyl-CoA <=> trans-2,3-Dehydroacyl-CoA. (3S)-3-Hydroxyacyl-CoA <=> trans-2,3-Dehydroacyl-CoA + H2O (R02685, EC 4.2.1.17). Catalysed by enoyl-CoA hydratase: Echs1 (120957174); enoyl-CoA hydratase / long-chain 3-hydroxyacyl-CoA dehydrogenase: Mtpalpha.
4) trans-2,3-Dehydroacyl-CoA => Acyl-CoA. Acyl-CoA + NADP+ <=> trans-2,3-Dehydroacyl-CoA + NADPH + H+ (R07162, EC 1.3.1.38). Catalysed by mitochondrial enoyl-[acyl-carrier protein] reductase / trans-2-enoyl-CoA reductase: 120957173.
5) From the substrate of step 1: Butanoyl-CoA + Acetyl-CoA => 3-Oxohexanoyl-CoA. Acetyl-CoA + Butanoyl-CoA <=> CoA + 3-Oxohexanoyl-CoA (R01177, EC 2.3.1.16). Catalysed by acetyl-CoA acyltransferase 2: yip2; acetyl-CoA acyltransferase: Mtpbeta.
6) 3-Oxohexanoyl-CoA <=> (S)-Hydroxyhexanoyl-CoA. (S)-Hydroxyhexanoyl-CoA + NAD+ <=> 3-Oxohexanoyl-CoA + NADH + H+ (R04748, EC 1.1.1.211, 1.1.1.35). Catalysed by 3-hydroxyacyl-CoA dehydrogenase: 120959440, 120959441; enoyl-CoA hydratase / long-chain 3-hydroxyacyl-CoA dehydrogenase: Mtpalpha.
7) (S)-Hydroxyhexanoyl-CoA <=> trans-Hex-2-enoyl-CoA. (S)-Hydroxyhexanoyl-CoA <=> trans-Hex-2-enoyl-CoA + H2O (R04749, EC 4.2.1.17). Catalysed by enoyl-CoA hydratase: Echs1; enoyl-CoA hydratase / long-chain 3-hydroxyacyl-CoA dehydrogenase: Mtpalpha.
8) trans-Hex-2-enoyl-CoA => Hexanoyl-CoA. trans-Hex-2-enoyl-CoA + NADPH + H+ <=> Hexanoyl-CoA + NADP+ (R06985, EC 1.3.1.38). Catalysed by mitochondrial enoyl-[acyl-carrier protein] reductase / trans-2-enoyl-CoA reductase: 120957173.
9) Hexanoyl-CoA + Acetyl-CoA => 3-Oxooctanoyl-CoA. Hexanoyl-CoA + Acetyl-CoA <=> CoA + 3-Oxooctanoyl-CoA (R04747, EC 2.3.1.16). Catalysed by acetyl-CoA acyltransferase 2: yip2; acetyl-CoA acyltransferase: Mtpbeta.
10) 3-Oxooctanoyl-CoA <=> (S)-3-Hydroxyoctanoyl-CoA. (S)-3-Hydroxyoctanoyl-CoA + NAD+ <=> 3-Oxooctanoyl-CoA + NADH + H+ (R04745, EC 1.1.1.211, 1.1.1.35). Catalysed by 3-hydroxyacyl-CoA dehydrogenase: 120959440, 120959441; enoyl-CoA hydratase / long-chain 3-hydroxyacyl-CoA dehydrogenase: Mtpalpha.
11) (S)-3-Hydroxyoctanoyl-CoA <=> trans-Oct-2-enoyl-CoA. (S)-3-Hydroxyoctanoyl-CoA <=> trans-Oct-2-enoyl-CoA + H2O (R04746, EC 4.2.1.17). Catalysed by enoyl-CoA hydratase: Echs1; enoyl-CoA hydratase / long-chain 3-hydroxyacyl-CoA dehydrogenase: Mtpalpha.
12) trans-Oct-2-enoyl-CoA => Octanoyl-CoA. Octanoyl-CoA + NADP+ <=> trans-Oct-2-enoyl-CoA + NADPH + H+ (R03776, EC 1.3.1.38). Catalysed by mitochondrial enoyl-[acyl-carrier protein] reductase / trans-2-enoyl-CoA reductase: 120957173.
13) Octanoyl-CoA + Acetyl-CoA => 3-Oxodecanoyl-CoA. Octanoyl-CoA + Acetyl-CoA <=> CoA + 3-Oxodecanoyl-CoA (R03778, EC 2.3.1.16). Catalysed by acetyl-CoA acyltransferase 2: yip2; acetyl-CoA acyltransferase: Mtpbeta.
14) 3-Oxodecanoyl-CoA <=> (S)-Hydroxydecanoyl-CoA. (S)-Hydroxydecanoyl-CoA + NAD+ <=> 3-Oxodecanoyl-CoA + NADH + H+ (R04743, EC 1.1.1.211, 1.1.1.35). Catalysed by 3-hydroxyacyl-CoA dehydrogenase: 120959440, 120959441; enoyl-CoA hydratase / long-chain 3-hydroxyacyl-CoA dehydrogenase: Mtpalpha.
15) (S)-Hydroxydecanoyl-CoA <=> trans-Dec-2-enoyl-CoA. (S)-Hydroxydecanoyl-CoA <=> trans-Dec-2-enoyl-CoA + H2O (R04744, EC 4.2.1.17). Catalysed by enoyl-CoA hydratase: Echs1; enoyl-CoA hydratase / long-chain 3-hydroxyacyl-CoA dehydrogenase: Mtpalpha.
16) trans-Dec-2-enoyl-CoA => Decanoyl-CoA. Decanoyl-CoA + NADP+ <=> trans-Dec-2-enoyl-CoA + NADPH + H+ (R04753, EC 1.3.1.38). Catalysed by mitochondrial enoyl-[acyl-carrier protein] reductase / trans-2-enoyl-CoA reductase: 120957173.
17) Decanoyl-CoA + Acetyl-CoA => 3-Oxododecanoyl-CoA. Decanoyl-CoA + Acetyl-CoA <=> CoA + 3-Oxododecanoyl-CoA (R04742, EC 2.3.1.16). Catalysed by acetyl-CoA acyltransferase 2: yip2; acetyl-CoA acyltransferase: Mtpbeta.
18) 3-Oxododecanoyl-CoA <=> (S)-3-Hydroxydodecanoyl-CoA. (S)-3-Hydroxydodecanoyl-CoA + NAD+ <=> 3-Oxododecanoyl-CoA + NADH + H+ (R04741, EC 1.1.1.211, 1.1.1.35). Catalysed by 3-hydroxyacyl-CoA dehydrogenase: 120959440, 120959441; enoyl-CoA hydratase / long-chain 3-hydroxyacyl-CoA dehydrogenase: Mtpalpha.
19) (S)-3-Hydroxydodecanoyl-CoA <=> 2-trans-Dodecenoyl-CoA. (S)-3-Hydroxydodecanoyl-CoA <=> 2-trans-Dodecenoyl-CoA + H2O (R04170, EC 4.2.1.17). Catalysed by enoyl-CoA hydratase: Echs1; enoyl-CoA hydratase / long-chain 3-hydroxyacyl-CoA dehydrogenase: Mtpalpha.
20) 2-trans-Dodecenoyl-CoA => Lauroyl-CoA. Lauroyl-CoA + NADP+ <=> 2-trans-Dodecenoyl-CoA + NADPH + H+ (R03856, EC 1.3.1.38). Catalysed by mitochondrial enoyl-[acyl-carrier protein] reductase / trans-2-enoyl-CoA reductase: 120957173.
21) Lauroyl-CoA + Acetyl-CoA => 3-Oxotetradecanoyl-CoA. Lauroyl-CoA + Acetyl-CoA <=> CoA + 3-Oxotetradecanoyl-CoA (R03858, EC 2.3.1.16). Catalysed by acetyl-CoA acyltransferase 2: yip2; acetyl-CoA acyltransferase: Mtpbeta.
22) 3-Oxotetradecanoyl-CoA <=> (S)-3-Hydroxytetradecanoyl-CoA. (S)-3-Hydroxytetradecanoyl-CoA + NAD+ <=> 3-Oxotetradecanoyl-CoA + NADH (R04739, EC 1.1.1.211, 1.1.1.35). Catalysed by 3-hydroxyacyl-CoA dehydrogenase: 120959440, 120959441; enoyl-CoA hydratase / long-chain 3-hydroxyacyl-CoA dehydrogenase: Mtpalpha.
23) (S)-3-Hydroxytetradecanoyl-CoA <=> trans-Tetradec-2-enoyl-CoA. (S)-3-Hydroxytetradecanoyl-CoA <=> trans-Tetradec-2-enoyl-CoA + H2O (R04740, EC 4.2.1.17). Catalysed by enoyl-CoA hydratase: Echs1; enoyl-CoA hydratase / long-chain 3-hydroxyacyl-CoA dehydrogenase: Mtpalpha.
24) trans-Tetradec-2-enoyl-CoA => Tetradecanoyl-CoA. Tetradecanoyl-CoA + NADP+ <=> trans-Tetradec-2-enoyl-CoA + NADPH + H+ (R03989, EC 1.3.1.38). Catalysed by mitochondrial enoyl-[acyl-carrier protein] reductase / trans-2-enoyl-CoA reductase: 120957173.
25) Tetradecanoyl-CoA + Acetyl-CoA => 3-Oxopalmitoyl-CoA. Tetradecanoyl-CoA + Acetyl-CoA <=> CoA + 3-Oxopalmitoyl-CoA (R03991, EC 2.3.1.16). Catalysed by acetyl-CoA acyltransferase 2: yip2; acetyl-CoA acyltransferase: Mtpbeta.
26) 3-Oxopalmitoyl-CoA <=> (S)-3-Hydroxyhexadecanoyl-CoA. (S)-3-Hydroxyhexadecanoyl-CoA + NAD+ <=> 3-Oxopalmitoyl-CoA + NADH + H+ (R04737, EC 1.1.1.211, 1.1.1.35). Catalysed by 3-hydroxyacyl-CoA dehydrogenase: 120959440, 120959441; enoyl-CoA hydratase / long-chain 3-hydroxyacyl-CoA dehydrogenase: Mtpalpha.
27) (S)-3-Hydroxyhexadecanoyl-CoA <=> trans-Hexadec-2-enoyl-CoA. (S)-3-Hydroxyhexadecanoyl-CoA <=> trans-Hexadec-2-enoyl-CoA + H2O (R04738, EC 4.2.1.17). Catalysed by enoyl-CoA hydratase: Echs1; enoyl-CoA hydratase / long-chain 3-hydroxyacyl-CoA dehydrogenase: Mtpalpha.
28) trans-Hexadec-2-enoyl-CoA => Palmitoyl-CoA. Palmitoyl-CoA + NADP+ <=> trans-Hexadec-2-enoyl-CoA + NADPH + H+ (R01278, EC 1.3.1.38). Catalysed by mitochondrial enoyl-[acyl-carrier protein] reductase / trans-2-enoyl-CoA reductase: 120957173.

## Further reactions
  Palmitoyl-CoA => Hexadecanoic acid. Palmitoyl-CoA + H2O <=> CoA + Hexadecanoic acid (R01274, EC 3.1.2.22). Catalysed by palmitoyl-protein thioesterase: Ppt1 (120949591), Ppt2 (120956690).
  Malonyl-CoA + Very-long-chain acyl-CoA => Very-long-chain 3-oxoacyl-CoA. Very-long-chain acyl-CoA + Malonyl-CoA <=> Very-long-chain 3-oxoacyl-CoA + CO2 + CoA (R10825, EC 2.3.1.199). Catalysed by elongation of very long chain fatty acids protein 6: Baldspot (120953008); elongation of very long chain fatty acids protein 1: 120953515; elongation of very long chain fatty acids protein 4: 120951809, 120953377, 120953514, 120955012, 120950250, bond (120957431), 120958195; elongation of very long chain fatty acids protein 7: 120951871, 120951872, 120953516, 120948435, 120957083, Elovl7 (120950627), sit (120957793).
  Very-long-chain 3-oxoacyl-CoA => Very-long-chain (3R)-3-hydroxyacyl-CoA. Very-long-chain (3R)-3-hydroxyacyl-CoA + NADP+ <=> Very-long-chain 3-oxoacyl-CoA + NADPH + H+ (R10826, EC 1.1.1.330). Catalysed by 17beta-estradiol 17-dehydrogenase / very-long-chain 3-oxoacyl-CoA reductase: 120958869, spidey (120949459), 120956736, 120956737, 120956738.
  Very-long-chain (3R)-3-hydroxyacyl-CoA => Very-long-chain trans-2,3-dehydroacyl-CoA. Very-long-chain (3R)-3-hydroxyacyl-CoA <=> Very-long-chain trans-2,3-dehydroacyl-CoA + H2O (R10827, EC 4.2.1.134). Catalysed by very-long-chain (3R)-3-hydroxyacyl-CoA dehydratase: 120949211, Hacd1 (120949213).
  Very-long-chain trans-2,3-dehydroacyl-CoA => Long-chain acyl-CoA. Very-long-chain acyl-CoA + NADP+ <=> Very-long-chain trans-2,3-dehydroacyl-CoA + NADPH + H+ (R10828, EC 1.3.1.93). Catalysed by very-long-chain enoyl-CoA reductase: Sc2 (120955082).

## Compounds on the reference map, across all species
Acetyl-CoA; Acyl-CoA; Malonyl-CoA; Butanoyl-CoA; Palmitoyl-CoA; Fatty acid; Hexadecanoic acid; 3-Oxoacyl-CoA; 2,3-Dehydroacyl-CoA; Long-chain fatty acid; (3S)-3-Hydroxyacyl-CoA; trans-2,3-Dehydroacyl-CoA; Lauroyl-CoA; Octanoyl-CoA; Tetradecanoyl-CoA; Long-chain acyl-CoA; 2-trans-Dodecenoyl-CoA; (S)-3-Hydroxyhexadecanoyl-CoA; 3-Oxopalmitoyl-CoA; (S)-3-Hydroxytetradecanoyl-CoA; 3-Oxotetradecanoyl-CoA; (S)-3-Hydroxydodecanoyl-CoA; 3-Oxododecanoyl-CoA; (S)-Hydroxydecanoyl-CoA; 3-Oxodecanoyl-CoA; (S)-3-Hydroxyoctanoyl-CoA; 3-Oxooctanoyl-CoA; (S)-Hydroxyhexanoyl-CoA; 3-Oxohexanoyl-CoA; Hexanoyl-CoA; trans-Hex-2-enoyl-CoA; trans-Hexadec-2-enoyl-CoA; trans-Tetradec-2-enoyl-CoA; Decanoyl-CoA; trans-Dec-2-enoyl-CoA; trans-Oct-2-enoyl-CoA; Very-long-chain acyl-CoA; Very-long-chain 3-oxoacyl-CoA; Very-long-chain (3R)-3-hydroxyacyl-CoA; Very-long-chain trans-2,3-dehydroacyl-CoA

The pathway described above: Fatty acid elongation - Anopheles coluzzii
KEGG pathway acoz00062
Class: Metabolism > Lipid metabolism

## Modules complete in this genome
  Fatty acid elongation in endoplasmic reticulum (M00415)
  Fatty acid elongation in mitochondria (M00085)

## Related pathways
  Fatty acid degradation
